Organism: Lentibacillus cibarius. Proteins placed by automatic annotation (unreviewed entries).

Sub-pathway: L-homoserine from L-aspartate
Step 1 of 3: aspartate kinase (EC 2.7.2.4). Genes: dapG (FH966_12505, A0A549YKP0), FH966_13645 (A0A549YLA6)
  L-aspartate + ATP = 4-phospho-L-aspartate + ADP [RHEA:23776]
Step 2 of 3: aspartate-semialdehyde dehydrogenase (EC 1.2.1.11). Genes: asd (FH966_12500, A0A549YKN7)
  L-aspartate 4-semialdehyde + phosphate + NADP(+) = 4-phospho-L-aspartate + NADPH + H(+) [RHEA:24284]
Step 3 of 3: homoserine dehydrogenase (EC 1.1.1.3). Genes: FH966_05715 (A0A549YHC8)
  L-homoserine + NADP(+) = L-aspartate 4-semialdehyde + NADPH + H(+) [RHEA:15761]

Sub-pathway: O-acetyl-L-homoserine from L-homoserine
Step 1 of 1: homoserine O-acetyltransferase (EC 2.3.1.31). Genes: metA (FH966_13855, A0A549YLD9)
  L-homoserine + acetyl-CoA = O-acetyl-L-homoserine + CoA [RHEA:13701]

Pathway: L-methionine biosynthesis via de novo pathway (amino-acid biosynthesis) in Lentibacillus cibarius.
